Guanine degradation in Trichococcus palustris

Class: Purine metabolism. Proteins placed by automatic annotation (unreviewed entries).

Sub-pathway: xanthine from guanine
Step 1 of 1: guanine deaminase (EC 3.5.4.3). Genes: Tpal_1277 (A0A143YI03)
  guanine + H2O + H(+) = xanthine + NH4(+) [RHEA:14665]
